# Purine metabolism - Bulleidia sp. zg-1006
KEGG pathway bull00230
Organism: Bulleidia sp. zg-1006 (Prokaryotes > Bacteria > other Bacillota > Bulleidia)
Genes are placed on KEGG's reference pathway by orthology. The organism may not use every step.
Class: Metabolism > Nucleotide metabolism

## Guanine ribonucleotide biosynthesis, IMP => GDP,GTP (module M00050, partly present)
(1) IMP => Xanthosine 5'-phosphate. IMP + NAD+ + H2O <=> Xanthosine 5'-phosphate + NADH + H+ (R01130, EC 1.1.1.205). Catalysed by IMP dehydrogenase: JOS54_03540.
(2) Xanthosine 5'-phosphate => GMP. ATP + Xanthosine 5'-phosphate + Ammonia <=> AMP + Diphosphate + GMP (R01230, EC 6.3.5.2). Catalysed by GMP synthase (glutamine-hydrolysing): guaA (JOS54_06695). Alternatively: ATP + Xanthosine 5'-phosphate + L-Glutamine + H2O <=> AMP + Diphosphate + GMP + L-Glutamate (R01231, EC 6.3.5.2). Catalysed by GMP synthase (glutamine-hydrolysing): guaA.
(3) GMP <=> GDP. ATP + GMP <=> ADP + GDP (R00332, EC 2.7.4.8). Catalysed by guanylate kinase: gmk (JOS54_02925).
(4) GDP <=> GTP. Reaction R00330. No gene is listed for this step.

## Further reactions
Adenosine => Inosine. Adenosine + H2O <=> Inosine + Ammonia (R01560, EC 3.5.4.4). Catalysed by adenosine deaminase: add (JOS54_05130).
Inosine <=> Hypoxanthine. Inosine + Orthophosphate <=> Hypoxanthine + alpha-D-Ribose 1-phosphate (R01863, EC 2.4.2.1). Catalysed by purine-nucleoside phosphorylase: JOS54_06750; purine-nucleoside phosphorylase: deoD (JOS54_05020).
AMP <=> ADP. ATP + AMP <=> 2 ADP (R00127, EC 2.7.4.3). Catalysed by adenylate kinase: JOS54_07145.
Guanosine <=> Guanine. Guanosine + Orthophosphate <=> Guanine + alpha-D-Ribose 1-phosphate (R02147, EC 2.4.2.1). Catalysed by purine-nucleoside phosphorylase: JOS54_06750; purine-nucleoside phosphorylase: deoD.
D-Ribose 5-phosphate => 5-Phospho-alpha-D-ribose 1-diphosphate. ATP + D-Ribose 5-phosphate <=> AMP + 5-Phospho-alpha-D-ribose 1-diphosphate (R01049, EC 2.7.6.1). Catalysed by ribose-phosphate pyrophosphokinase: JOS54_00190.
1-(5'-Phosphoribosyl)-5-amino-4-imidazolecarboxamide <=> 5-Amino-4-imidazolecarboxyamide. 1-(5'-Phosphoribosyl)-5-amino-4-imidazolecarboxamide + Diphosphate <=> 5-Amino-4-imidazolecarboxyamide + 5-Phospho-alpha-D-ribose 1-diphosphate (R04378, EC 2.4.2.7). Catalysed by adenine phosphoribosyltransferase: JOS54_04610.
Hypoxanthine => IMP. IMP + Diphosphate <=> Hypoxanthine + 5-Phospho-alpha-D-ribose 1-diphosphate (R01132, EC 2.4.2.8). Catalysed by hypoxanthine phosphoribosyltransferase: hpt (JOS54_01445).
Adenine <=> Deoxyadenosine. Deoxyadenosine + Orthophosphate <=> Adenine + 2-Deoxy-D-ribose 1-phosphate (R02557, EC 2.4.2.1). Catalysed by purine-nucleoside phosphorylase: JOS54_06750; purine-nucleoside phosphorylase: deoD.
dAMP <=> dADP. ATP + dAMP <=> ADP + dADP (R01547, EC 2.7.4.3). Catalysed by adenylate kinase: JOS54_07145.
Deoxyadenosine => Deoxyinosine. Deoxyadenosine + H2O <=> Deoxyinosine + Ammonia (R02556, EC 3.5.4.4). Catalysed by adenosine deaminase: add.
Deoxyinosine <=> Hypoxanthine. Deoxyinosine + Orthophosphate <=> Hypoxanthine + 2-Deoxy-D-ribose 1-phosphate (R02748, EC 2.4.2.1). Catalysed by purine-nucleoside phosphorylase: JOS54_06750; purine-nucleoside phosphorylase: deoD.
AMP <=> Adenine. AMP + Diphosphate <=> Adenine + 5-Phospho-alpha-D-ribose 1-diphosphate (R00190, EC 2.4.2.7). Catalysed by adenine phosphoribosyltransferase: JOS54_04610.
Adenosine <=> Adenine. Adenosine + Orthophosphate <=> Adenine + alpha-D-Ribose 1-phosphate (R01561, EC 2.4.2.1). Catalysed by purine-nucleoside phosphorylase: JOS54_06750; purine-nucleoside phosphorylase: deoD.
Xanthine => Xanthosine 5'-phosphate. Xanthosine 5'-phosphate + Diphosphate <=> Xanthine + 5-Phospho-alpha-D-ribose 1-diphosphate (R02142, EC 2.4.2.8). Catalysed by hypoxanthine phosphoribosyltransferase: hpt.
Xanthosine <=> Xanthine. Xanthosine + Orthophosphate <=> Xanthine + alpha-D-Ribose 1-phosphate (R02297, EC 2.4.2.1). Catalysed by purine-nucleoside phosphorylase: JOS54_06750; purine-nucleoside phosphorylase: deoD.
Carbamoyl phosphate => HCO3- + Ammonia. ATP + Ammonia + HCO3- <=> ADP + Carbamoyl phosphate + H2O (R00150, EC 2.7.2.2). Catalysed by carbamate kinase: arcC (JOS54_01845).
ATP => dATP. ATP + Formate <=> dATP + CO2 + H2O (R11634, EC 1.1.98.6). Catalysed by ribonucleoside-triphosphate reductase (formate): JOS54_01495, nrdD (JOS54_01695).
GMP => IMP. IMP + Ammonia + NADP+ <=> GMP + NADPH + H+ (R01134, EC 1.7.1.7). Catalysed by GMP reductase: guaC (JOS54_01820).
Guanine => GMP. GMP + Diphosphate <=> Guanine + 5-Phospho-alpha-D-ribose 1-diphosphate (R01229, EC 2.4.2.8). Catalysed by hypoxanthine phosphoribosyltransferase: hpt.
dGTP => dGMP. dGTP + H2O <=> dGMP + Diphosphate (R01855, EC 3.6.1.-). Catalysed by XTP/dITP diphosphohydrolase: rdgB (JOS54_03245).
dGMP <=> dGDP. ATP + dGMP <=> ADP + dGDP (R02090, EC 2.7.4.8). Catalysed by guanylate kinase: gmk.
dZMP => dZDP. dZMP + ATP <=> dZDP + ADP (R12852, EC 2.7.4.8). Catalysed by guanylate kinase: gmk.
Deoxyguanosine <=> Guanine. Deoxyguanosine + Orthophosphate <=> Guanine + 2-Deoxy-D-ribose 1-phosphate (R01969, EC 2.4.2.1). Catalysed by purine-nucleoside phosphorylase: JOS54_06750; purine-nucleoside phosphorylase: deoD.
GTP => Guanosine 3'-diphosphate 5'-triphosphate. ATP + GTP <=> AMP + Guanosine 3'-diphosphate 5'-triphosphate (R00429, EC 2.7.6.5). Catalysed by GTP diphosphokinase / guanosine-3',5'-bis(diphosphate) 3'-diphosphatase: JOS54_04605.
Guanosine 3'-diphosphate 5'-triphosphate <=> Guanosine 3',5'-bis(diphosphate). Guanosine 3'-diphosphate 5'-triphosphate + H2O <=> Guanosine 3',5'-bis(diphosphate) + Orthophosphate (R03409, EC 3.6.1.11, 3.6.1.40). Catalysed by exopolyphosphatase / guanosine-5'-triphosphate,3'-diphosphate pyrophosphatase: JOS54_02235.
Guanosine 3',5'-bis(diphosphate) <=> GDP. Guanosine 3',5'-bis(diphosphate) + H2O <=> GDP + Diphosphate (R00336, EC 3.1.7.2). Catalysed by GTP diphosphokinase / guanosine-3',5'-bis(diphosphate) 3'-diphosphatase: JOS54_04605.
GTP => dGTP. GTP + Formate <=> dGTP + CO2 + H2O (R11633, EC 1.1.98.6). Catalysed by ribonucleoside-triphosphate reductase (formate): JOS54_01495, nrdD.
ITP => IMP. ITP + H2O <=> IMP + Diphosphate (R00720, EC 3.6.1.66). Catalysed by XTP/dITP diphosphohydrolase: rdgB.
alpha-D-Ribose 1-phosphate <=> D-Ribose 5-phosphate (R01057, EC 5.4.2.2). Catalysed by phosphoglucomutase: JOS54_00840, JOS54_03700.
XTP => Xanthosine 5'-phosphate. XTP + H2O <=> Xanthosine 5'-phosphate + Diphosphate (R02720, EC 3.6.1.66). Catalysed by XTP/dITP diphosphohydrolase: rdgB.
dITP => 2'-Deoxyinosine 5'-phosphate. dITP + H2O <=> 2'-Deoxyinosine 5'-phosphate + Diphosphate (R03531, EC 3.6.1.66). Catalysed by XTP/dITP diphosphohydrolase: rdgB.
2',3'-Cyclic AMP => 3'-AMP. 2',3'-Cyclic AMP + H2O <=> 3'-AMP (R03537, EC 3.1.4.16). Catalysed by 2',3'-cyclic-nucleotide 2'-phosphodiesterase / 3'-nucleotidase: JOS54_07795.
3'-AMP => Adenosine. 3'-AMP + H2O <=> Adenosine + Orthophosphate (R01562, EC 3.1.3.6). Catalysed by 2',3'-cyclic-nucleotide 2'-phosphodiesterase / 3'-nucleotidase: JOS54_07795.
2',3'-Cyclic GMP => Guanosine 3'-phosphate. 2',3'-Cyclic GMP + H2O <=> Guanosine 3'-phosphate (R05135, EC 3.1.4.16). Catalysed by 2',3'-cyclic-nucleotide 2'-phosphodiesterase / 3'-nucleotidase: JOS54_07795.
Guanosine 3'-phosphate => Guanosine. Guanosine 3'-phosphate + H2O <=> Guanosine + Orthophosphate (R02148, EC 3.1.3.6). Catalysed by 2',3'-cyclic-nucleotide 2'-phosphodiesterase / 3'-nucleotidase: JOS54_07795.

## Modules complete in this genome
PRPP biosynthesis, ribose-5P => PRPP (M00005)
